Lipoprotein biosynthesis (signal peptide cleavage) in Rhodanobacter denitrificans

Class: Protein modification. Proteins placed by automatic annotation (unreviewed entries).

Other members. Genes: lspA (R2APBS1_1239, M4NFK1), lspA (DEO45_04455, A0A368KGF9)
